One subsystem of EMBL GEMs Polycyclovorans algicola TG408, a genome-scale metabolic model of Polycyclovorans algicola TG408: 19 reactions and 16 genes.
The model file names no subsystems; reactions are grouped by the subsystem or pathway that their identifiers have in BiGG, VMH, KEGG or MetaCyc, so a group may be only a fragment of its pathway.

1. 3-deoxy -D-manno-octulosonic -acid 8-phosphate synthase, EC 2.5.1.55
   D-Arabinose 5-phosphate + H2O + Phosphoenolpyruvate → 3-Deoxy-D-manno-octulosonate 8-phosphate + Phosphate  (cytosol)
   Genes: WP_029891542.1

2. 3-deoxy-manno-octulosonate-8-phosphatase, EC 3.1.3.45
   H2O + 3-Deoxy-D-manno-octulosonate 8-phosphate → 3-Deoxy-D-manno-2-octulosonate + Phosphate  (cytosol)
   Genes: WP_029889609.1

3. 3-deoxy-manno-octulosonate cytidylyltransferase, EC 2.7.7.38
   CTP + 3-Deoxy-D-manno-2-octulosonate → CMP-3-deoxy-D-manno-octulosonate + Diphosphate  (cytosol)
   Genes: WP_029890119.1

4. 3-deoxy-D-manno-octulosonic acid transferase, EC 2.4.99.12
   CMP-3-deoxy-D-manno-octulosonate + 2,3,2'3'-Tetrakis(beta-hydroxymyristoyl)-D-glucosaminyl-1,6-beta-D-glucosamine 1,4'-bisphosphate → CMP + H+ + KDO-lipid IV(A)  (cytosol)
   Genes: WP_043110192.1

5. 3-deoxy-D-manno-octulosonic acid transferase, EC 2.4.99.13
   CMP-3-deoxy-D-manno-octulosonate + KDO-lipid IV(A) → CMP + H+ + KDO(2)-lipid IV(A)  (cytosol)
   Genes: WP_043110192.1

6. Endotoxin Synthesis (lauroyl transferase), EC 2.3.1.241
   Dodecanoyl-ACP (n-C12:0ACP) + KDO(2)-lipid IV(A) → Acyl carrier protein + KDO(2)-lipid IV(A) with laurate  (cytosol)
   Genes: WP_084154660.1

7. UDP-N-acetylglucosamine acyltransferase, EC 2.3.1.129
   (R)-3-Hydroxytetradecanoyl-[acyl-carrier protein] + UDP-N-acetyl-D-glucosamine ⇌ Acyl carrier protein + UDP-3-O-(3-hydroxytetradecanoyl)-N-acetylglucosamine  (cytosol)
   Genes: WP_029891557.1 or WP_084154817.1 or (WP_029890312.1 and WP_029891557.1)

8. UDP-3-O-acetylglucosamine deacetylase, EC 3.5.1.108
   H2O + UDP-3-O-(3-hydroxytetradecanoyl)-N-acetylglucosamine → Acetate + UDP-3-O-(3-hydroxytetradecanoyl)-D-glucosamine  (cytosol)
   Genes: WP_029889680.1

9. UDP-3-O-(3-hydroxymyristoyl)glucosamine acyltransferase, EC 2.3.1.191
   (R)-3-Hydroxytetradecanoyl-[acyl-carrier protein] + UDP-3-O-(3-hydroxytetradecanoyl)-D-glucosamine → Acyl carrier protein + H+ + UDP-2,3-bis(3-hydroxytetradecanoyl)glucosamine  (cytosol)
   Genes: WP_029891559.1

10. Lipid A disaccaride synthase, EC 2.4.1.182
   2,3-Bis(3-hydroxytetradecanoyl)-beta-D-glucosaminyl 1-phosphate + UDP-2,3-bis(3-hydroxytetradecanoyl)glucosamine → H+ + Lipid A Disaccharide + UDP  (cytosol)
   Genes: WP_029891556.1

11. Tetraacyldisaccharide 4'kinase, EC 2.7.1.130
   ATP + Lipid A Disaccharide → ADP + H+ + 2,3,2'3'-Tetrakis(beta-hydroxymyristoyl)-D-glucosaminyl-1,6-beta-D-glucosamine 1,4'-bisphosphate  (cytosol)
   Genes: WP_084154761.1

12. UDP-sugar hydrolase, EC 3.6.1.54
   H2O + UDP-2,3-bis(3-hydroxytetradecanoyl)glucosamine → 2 H+ + 2,3-Bis(3-hydroxytetradecanoyl)-beta-D-glucosaminyl 1-phosphate + UMP  (cytosol)
   Genes: WP_043110170.1 or WP_043110265.1

13. Endotoxin Synthesis (myristoyl transferase), EC 2.3.1.243
   KDO(2)-lipid IV(A) with laurate + Myristoyl-ACP (n-C14:0ACP) → Acyl carrier protein + KDO(2)-lipid (A)  (cytosol)

14. Lipid A transport via ABC system (periplasm)
   ATP [cytosol] + H2O [cytosol] + KDO(2)-lipid (A) [cytosol] → ADP [cytosol] + H+ [cytosol] + Phosphate [cytosol] + KDO(2)-lipid (A) [periplasm]
   Genes: WP_029889337.1 or WP_052379001.1

15. Lipid A transport via vector (periplasm to extracellular)
   KDO(2)-lipid (A) [periplasm] → KDO(2)-lipid (A) [extracellular space]

16. Endotoxin Synthesis (palmitoleoyl ACP)
   Cis-hexadec-9-enoyl-[acyl-carrier protein] (n-C16:1) + KDO(2)-lipid IV(A) → Acyl carrier protein + KDO(2)-lipid IV(A) with palmitoleoyl  (cytosol)
   Genes: WP_084154660.1

17. Endotoxin Synthesis (myristoyl transferase)
   KDO(2)-lipid IV(A) with palmitoleoyl + Myristoyl-ACP (n-C14:0ACP) → Acyl carrier protein + Cold adapted KDO(2)-lipid (A)  (cytosol)

18. Lipid (cold) A transport via ABC system (periplasm)
   ATP [cytosol] + H2O [cytosol] + Cold adapted KDO(2)-lipid (A) [cytosol] → ADP [cytosol] + H+ [cytosol] + Phosphate [cytosol] + Cold adapted KDO(2)-lipid (A) [periplasm]
   Genes: WP_052379001.1

19. Cold lipid A transport via vector (periplasm to extracellular)
   Cold adapted KDO(2)-lipid (A) [periplasm] → Cold adapted KDO(2)-lipid (A) [extracellular space]

Genes: WP_084154660.1, WP_029890119.1, WP_029889609.1, WP_029891542.1, WP_029889337.1, WP_052379001.1, WP_029891556.1, WP_043110192.1, WP_084154761.1, WP_029891559.1, WP_029891557.1, WP_084154817.1, WP_029890312.1, WP_029889680.1, WP_043110170.1, WP_043110265.1

Subsystem: Lipopolysaccharide Biosynthesis / Recycling